# Flagellar assembly - Cytobacillus dafuensis
KEGG pathway bda02040
Organism: Cytobacillus dafuensis (Prokaryotes > Bacteria > Bacilli > Cytobacillus)
Derived from the reference map by orthology, which does not show that the pathway is active here.
Only part of this genome's gene assignments is listed here.
Class: Cellular Processes > Cell motility

Genes:
* flgB (FSZ17_09855): flagellar basal-body rod protein FlgB [K02387]
* flgC (FSZ17_09860): flagellar basal-body rod protein FlgC [K02388]
* flgD (FSZ17_09905): flagellar basal-body rod modification protein FlgD [K02389]
* flgK (FSZ17_21330): flagellar hook-associated protein 1 [K02396]
* flgL (FSZ17_21325): flagellar hook-associated protein 3 FlgL [K02397]
* flgM (FSZ17_21365): negative regulator of flagellin synthesis FlgM [K02398]
* flhA (FSZ17_09970): flagellar biosynthesis protein FlhA [K02400]
* FSZ17_21290: flagellar hook protein [K02407]
* fliE (FSZ17_09865): flagellar hook-basal body complex protein FliE [K02408]
* fliF (FSZ17_09870): flagellar M-ring protein FliF [K02409]
* fliG (FSZ17_09875): flagellar motor switch protein FliG [K02410]
* fliH (FSZ17_09880): flagellar assembly protein FliH [K02411]
* fliI (FSZ17_09885): flagellum-specific ATP synthase [K02412; EC 7.4.2.8]
* fliJ (FSZ17_09890): flagellar protein FliJ [K02413]
* FSZ17_09900: flagellar hook-length control protein FliK [K02414]
* fliL (FSZ17_09925): flagellar protein FliL [K02415]
* fliM (FSZ17_09930): flagellar motor switch protein FliM [K02416]
* fliY (FSZ17_09935): flagellar motor switch protein FliN [K02417]
* fliP (FSZ17_09950): flagellar biosynthesis protein FliP [K02419]
* fliQ (FSZ17_09955): flagellar biosynthesis protein FliQ [K02420]
* fliR (FSZ17_09960): flagellar biosynthesis protein FliR [K02421]
* fliS (FSZ17_21285): flagellar secretion chaperone FliS [K02422]
* fliS (FSZ17_21350): flagellar secretion chaperone FliS [K02422]
* motA (FSZ17_05430): chemotaxis protein MotA [K02556]
* motP (FSZ17_17770): chemotaxis protein MotA [K02556]
* motB (FSZ17_05435): chemotaxis protein MotB [K02557]
* motB (FSZ17_17765): chemotaxis protein MotB [K02557]
* rpoD (FSZ17_16215): RNA polymerase primary sigma factor [K03086]
* rpoN (FSZ17_20895): RNA polymerase sigma-54 factor [K03092]
